Keratan sulfate biosynthesis in Ovis aries
Subsystem of 9940 (GEMsforTrophicLevels), a genome-scale metabolic model of Ovis aries. It holds 59 reactions and 19 genes.

1. HMR_7335, EC 2.4.99.6
   CMP-N-acetylneuraminate + l2fn2m2masn => CMP + H+ + keratan sulfate I biosynthesis, precursor 1  (Golgi apparatus)
   Genes: ST3GAL3 or ST3GAL4

2. HMR_7336
   keratan sulfate I biosynthesis, precursor 1 + UDP-N-acetylglucosamine => H+ + keratan sulfate I biosynthesis, precursor 2 + UDP  (Golgi apparatus)
   Genes: B3GNT2 or B3GNT3 or B3GNT4 or B3GNT7 or B3GNT8 or B4GAT1

3. HMR_7337
   keratan sulfate I biosynthesis, precursor 2 + UDP-galactose => H+ + keratan sulfate I biosynthesis, precursor 3 + UDP  (Golgi apparatus)
   Genes: B4GALT3 or B4GALT2 or B4GALT5 or B4GALT1

4. HMR_7338
   keratan sulfate I biosynthesis, precursor 3 + UDP-N-acetylglucosamine => H+ + keratan sulfate I biosynthesis, precursor 4 + UDP  (Golgi apparatus)
   Genes: B3GNT2 or B3GNT3 or B3GNT4 or B3GNT7 or B3GNT8 or B4GAT1

5. HMR_7339, EC 2.8.2.-
   keratan sulfate I biosynthesis, precursor 4 + PAPS => H+ + keratan sulfate I biosynthesis, precursor 5 + PAP  (Golgi apparatus)
   Genes: ENSOARG00020005718 or ENSOARG00020014903 or ENSOARG00020020145

6. HMR_7340
   keratan sulfate I biosynthesis, precursor 5 + UDP-galactose => H+ + keratan sulfate I biosynthesis, precursor 6 + UDP  (Golgi apparatus)
   Genes: B4GALT3 or B4GALT2 or B4GALT5 or B4GALT1

7. HMR_7341
   keratan sulfate I biosynthesis, precursor 6 + UDP-N-acetylglucosamine => H+ + keratan sulfate I biosynthesis, precursor 7 + UDP  (Golgi apparatus)
   Genes: B3GNT2 or B3GNT3 or B3GNT4 or B3GNT7 or B3GNT8 or B4GAT1

8. HMR_7342, EC 2.8.2.-
   keratan sulfate I biosynthesis, precursor 7 + PAPS => H+ + keratan sulfate I biosynthesis, precursor 8 + PAP  (Golgi apparatus)
   Genes: ENSOARG00020005718 or ENSOARG00020014903 or ENSOARG00020020145

9. HMR_7343
   keratan sulfate I biosynthesis, precursor 8 + UDP-galactose => H+ + keratan sulfate I biosynthesis, precursor 9 + UDP  (Golgi apparatus)
   Genes: B4GALT3 or B4GALT2 or B4GALT5 or B4GALT1

10. HMR_7344
   keratan sulfate I biosynthesis, precursor 9 + UDP-N-acetylglucosamine => H+ + keratan sulfate I biosynthesis, precursor 10 + UDP  (Golgi apparatus)
   Genes: B3GNT2 or B3GNT3 or B3GNT4 or B3GNT7 or B3GNT8 or B4GAT1

11. HMR_7345, EC 2.8.2.-
   keratan sulfate I biosynthesis, precursor 10 + PAPS => H+ + keratan sulfate I biosynthesis, precursor 11 + PAP  (Golgi apparatus)
   Genes: ENSOARG00020005718 or ENSOARG00020014903 or ENSOARG00020020145

12. HMR_7346
   keratan sulfate I biosynthesis, precursor 11 + UDP-galactose => H+ + keratan sulfate I biosynthesis, precursor 12 + UDP  (Golgi apparatus)
   Genes: B4GALT3 or B4GALT2 or B4GALT5 or B4GALT1

13. HMR_7347
   keratan sulfate I biosynthesis, precursor 12 + UDP-N-acetylglucosamine => H+ + keratan sulfate I biosynthesis, precursor 13 + UDP  (Golgi apparatus)
   Genes: B3GNT2 or B3GNT3 or B3GNT4 or B3GNT7 or B3GNT8 or B4GAT1

14. HMR_7348, EC 2.8.2.-
   keratan sulfate I biosynthesis, precursor 13 + PAPS => H+ + keratan sulfate I biosynthesis, precursor 14 + PAP  (Golgi apparatus)
   Genes: ENSOARG00020005718 or ENSOARG00020014903 or ENSOARG00020020145

15. HMR_7349
   keratan sulfate I biosynthesis, precursor 14 + UDP-galactose => H+ + keratan sulfate I biosynthesis, precursor 15 + UDP  (Golgi apparatus)
   Genes: B4GALT3 or B4GALT2 or B4GALT5 or B4GALT1

16. HMR_7350
   keratan sulfate I biosynthesis, precursor 15 + UDP-N-acetylglucosamine => H+ + keratan sulfate I biosynthesis, precursor 16 + UDP  (Golgi apparatus)
   Genes: B3GNT2 or B3GNT3 or B3GNT4 or B3GNT7 or B3GNT8 or B4GAT1

17. HMR_7351, EC 2.8.2.-
   keratan sulfate I biosynthesis, precursor 16 + PAPS => H+ + keratan sulfate I biosynthesis, precursor 17 + PAP  (Golgi apparatus)
   Genes: ENSOARG00020005718 or ENSOARG00020014903 or ENSOARG00020020145

18. HMR_7352
   keratan sulfate I biosynthesis, precursor 17 + UDP-galactose => H+ + keratan sulfate I biosynthesis, precursor 18 + UDP  (Golgi apparatus)
   Genes: B4GALT3 or B4GALT2 or B4GALT5 or B4GALT1

19. HMR_7353
   keratan sulfate I biosynthesis, precursor 18 + UDP-N-acetylglucosamine => H+ + keratan sulfate I biosynthesis, precursor 19 + UDP  (Golgi apparatus)
   Genes: B3GNT2 or B3GNT3 or B3GNT4 or B3GNT7 or B3GNT8 or B4GAT1

20. HMR_7354, EC 2.8.2.-
   keratan sulfate I biosynthesis, precursor 19 + PAPS => H+ + keratan sulfate I biosynthesis, precursor 20 + PAP  (Golgi apparatus)
   Genes: ENSOARG00020005718 or ENSOARG00020014903 or ENSOARG00020020145

21. HMR_7355
   keratan sulfate I biosynthesis, precursor 20 + UDP-galactose => H+ + keratan sulfate I biosynthesis, precursor 21 + UDP  (Golgi apparatus)
   Genes: B4GALT3 or B4GALT2 or B4GALT5 or B4GALT1

22. HMR_7356
   keratan sulfate I biosynthesis, precursor 21 + UDP-N-acetylglucosamine => H+ + keratan sulfate I biosynthesis, precursor 22 + UDP  (Golgi apparatus)
   Genes: B3GNT2 or B3GNT3 or B3GNT4 or B3GNT7 or B3GNT8 or B4GAT1

23. HMR_7357, EC 2.8.2.-
   keratan sulfate I biosynthesis, precursor 22 + PAPS => H+ + keratan sulfate I biosynthesis, precursor 23 + PAP  (Golgi apparatus)
   Genes: ENSOARG00020005718 or ENSOARG00020014903 or ENSOARG00020020145

24. HMR_7358
   keratan sulfate I biosynthesis, precursor 23 + UDP-galactose => H+ + keratan sulfate I biosynthesis, precursor 24 + UDP  (Golgi apparatus)
   Genes: B4GALT3 or B4GALT2 or B4GALT5 or B4GALT1

25. HMR_7359
   keratan sulfate I biosynthesis, precursor 24 + UDP-N-acetylglucosamine => H+ + keratan sulfate I biosynthesis, precursor 25 + UDP  (Golgi apparatus)
   Genes: B3GNT2 or B3GNT3 or B3GNT4 or B3GNT7 or B3GNT8 or B4GAT1

26. HMR_7360, EC 2.8.2.-
   keratan sulfate I biosynthesis, precursor 25 + PAPS => H+ + keratan sulfate I biosynthesis, precursor 26 + PAP  (Golgi apparatus)
   Genes: ENSOARG00020005718 or ENSOARG00020014903 or ENSOARG00020020145

27. HMR_7361
   keratan sulfate I biosynthesis, precursor 26 + UDP-galactose => H+ + keratan sulfate I biosynthesis, precursor 27 + UDP  (Golgi apparatus)
   Genes: B4GALT3 or B4GALT2 or B4GALT5 or B4GALT1

28. HMR_7362
   keratan sulfate I biosynthesis, precursor 27 + UDP-N-acetylglucosamine => H+ + keratan sulfate I biosynthesis, precursor 28 + UDP  (Golgi apparatus)
   Genes: B3GNT2 or B3GNT3 or B3GNT4 or B3GNT7 or B3GNT8 or B4GAT1

29. HMR_7363, EC 2.8.2.-
   keratan sulfate I biosynthesis, precursor 28 + PAPS => H+ + keratan sulfate I biosynthesis, precursor 29 + PAP  (Golgi apparatus)
   Genes: ENSOARG00020005718 or ENSOARG00020014903 or ENSOARG00020020145

30. HMR_7364
   keratan sulfate I biosynthesis, precursor 29 + UDP-galactose => H+ + keratan sulfate I biosynthesis, precursor 30 + UDP  (Golgi apparatus)
   Genes: B4GALT3 or B4GALT2 or B4GALT5 or B4GALT1

31. HMR_7365
   keratan sulfate I biosynthesis, precursor 30 + UDP-N-acetylglucosamine => H+ + keratan sulfate I biosynthesis, precursor 31 + UDP  (Golgi apparatus)
   Genes: B3GNT2 or B3GNT3 or B3GNT4 or B3GNT7 or B3GNT8 or B4GAT1

32. HMR_7366, EC 2.8.2.-
   keratan sulfate I biosynthesis, precursor 31 + PAPS => H+ + keratan sulfate I biosynthesis, precursor 32 + PAP  (Golgi apparatus)
   Genes: ENSOARG00020005718 or ENSOARG00020014903 or ENSOARG00020020145

33. HMR_7367
   keratan sulfate I biosynthesis, precursor 32 + UDP-galactose => H+ + keratan sulfate I biosynthesis, precursor 33 + UDP  (Golgi apparatus)
   Genes: B4GALT3 or B4GALT2 or B4GALT5 or B4GALT1

34. HMR_7368
   keratan sulfate I biosynthesis, precursor 33 + UDP-N-acetylglucosamine => H+ + keratan sulfate I biosynthesis, precursor 34 + UDP  (Golgi apparatus)
   Genes: B3GNT2 or B3GNT3 or B3GNT4 or B3GNT7 or B3GNT8 or B4GAT1

35. HMR_7369, EC 2.8.2.-
   keratan sulfate I biosynthesis, precursor 34 + PAPS => H+ + keratan sulfate I biosynthesis, precursor 35 + PAP  (Golgi apparatus)
   Genes: ENSOARG00020005718 or ENSOARG00020014903 or ENSOARG00020020145

36. HMR_7370
   keratan sulfate I biosynthesis, precursor 35 + UDP-galactose => H+ + keratan sulfate I biosynthesis, precursor 36 + UDP  (Golgi apparatus)
   Genes: B4GALT3 or B4GALT2 or B4GALT5 or B4GALT1

37. HMR_7371, EC 2.8.2.17, 2.8.2.21
   keratan sulfate I biosynthesis, precursor 36 + PAPS => H+ + keratan sulfate I + PAP  (Golgi apparatus)
   Genes: ENSOARG00020019354 or CHST7

38. HMR_7442, EC 2.4.99.4
   CMP-N-acetylneuraminate + core 2 => CMP + H+ + keratan sulfate II biosynthesis, precursor 1  (Golgi apparatus)
   Genes: ST3GAL1 or ST3GAL4 or ST3GAL2

39. HMR_7443
   keratan sulfate II biosynthesis, precursor 1 + UDP-galactose => H+ + keratan sulfate II biosynthesis, precursor 2 + UDP  (Golgi apparatus)
   Genes: B4GALT3 or B4GALT2 or B4GALT5 or B4GALT1

40. HMR_7444
   keratan sulfate II biosynthesis, precursor 2 + UDP-N-acetylglucosamine => H+ + keratan sulfate II biosynthesis, precursor 3 + UDP  (Golgi apparatus)
   Genes: B3GNT2 or B3GNT3 or B3GNT4 or B3GNT7 or B3GNT8 or B4GAT1

41. HMR_7445
   keratan sulfate II biosynthesis, precursor 3 + UDP-galactose => H+ + keratan sulfate II biosynthesis, precursor 4 + UDP  (Golgi apparatus)
   Genes: B4GALT3 or B4GALT2 or B4GALT5 or B4GALT1

42. HMR_7446
   keratan sulfate II biosynthesis, precursor 4 + UDP-N-acetylglucosamine => H+ + keratan sulfate II biosynthesis, precursor 5 + UDP  (Golgi apparatus)
   Genes: B3GNT2 or B3GNT3 or B3GNT4 or B3GNT7 or B3GNT8 or B4GAT1

43. HMR_7447, EC 2.8.2.-
   keratan sulfate II biosynthesis, precursor 5 + PAPS => H+ + keratan sulfate II biosynthesis, precursor 6 + PAP  (Golgi apparatus)
   Genes: ENSOARG00020005718 or ENSOARG00020014903 or ENSOARG00020020145

44. HMR_7448
   keratan sulfate II biosynthesis, precursor 6 + UDP-galactose => H+ + keratan sulfate II biosynthesis, precursor 7 + UDP  (Golgi apparatus)
   Genes: B4GALT3 or B4GALT2 or B4GALT5 or B4GALT1

45. HMR_7449
   keratan sulfate II biosynthesis, precursor 7 + UDP-N-acetylglucosamine => H+ + keratan sulfate II biosynthesis, precursor 8 + UDP  (Golgi apparatus)
   Genes: B3GNT2 or B3GNT3 or B3GNT4 or B3GNT7 or B3GNT8 or B4GAT1

46. HMR_7450, EC 2.8.2.-
   keratan sulfate II biosynthesis, precursor 8 + PAPS => H+ + keratan sulfate II biosynthesis, precursor 9 + PAP  (Golgi apparatus)
   Genes: ENSOARG00020005718 or ENSOARG00020014903 or ENSOARG00020020145

47. HMR_7451
   keratan sulfate II biosynthesis, precursor 9 + UDP-galactose => H+ + keratan sulfate II biosynthesis, precursor 10 + UDP  (Golgi apparatus)
   Genes: B4GALT3 or B4GALT2 or B4GALT5 or B4GALT1

48. HMR_7452, EC 2.8.2.17, 2.8.2.21
   keratan sulfate II biosynthesis, precursor 10 + PAPS => H+ + keratan sulfate II (core 2-linked) + PAP  (Golgi apparatus)
   Genes: ENSOARG00020019354 or CHST7

49. HMR_7471
   core 4 + 2 UDP-galactose => 2 H+ + keratan sulfate II (core 4-linked), biosynthesis, precursor 1 + 2 UDP  (Golgi apparatus)
   Genes: B4GALT3 or B4GALT2 or B4GALT5 or B4GALT1

50. HMR_7472, EC 2.4.99.4
   CMP-N-acetylneuraminate + keratan sulfate II (core 4-linked), biosynthesis, precursor 1 => CMP + H+ + keratan sulfate II (core 4-linked), biosynthesis, precursor 2  (Golgi apparatus)
   Genes: ST3GAL1 or ST3GAL4 or ST3GAL2

51. HMR_7473
   keratan sulfate II (core 4-linked), biosynthesis, precursor 2 + UDP-N-acetylglucosamine => H+ + keratan sulfate II (core 4-linked), biosynthesis, precursor 3 + UDP  (Golgi apparatus)
   Genes: B3GNT2 or B3GNT3 or B3GNT4 or B3GNT7 or B3GNT8 or B4GAT1

52. HMR_7474
   keratan sulfate II (core 4-linked), biosynthesis, precursor 3 + UDP-galactose => H+ + keratan sulfate II (core 4-linked), biosynthesis, precursor 4 + UDP  (Golgi apparatus)
   Genes: B4GALT3 or B4GALT2 or B4GALT5 or B4GALT1

53. HMR_7475
   keratan sulfate II (core 4-linked), biosynthesis, precursor 4 + UDP-N-acetylglucosamine => H+ + keratan sulfate II (core 4-linked), biosynthesis, precursor 5 + UDP  (Golgi apparatus)
   Genes: B3GNT2 or B3GNT3 or B3GNT4 or B3GNT7 or B3GNT8 or B4GAT1

54. HMR_7476, EC 2.8.2.-
   keratan sulfate II (core 4-linked), biosynthesis, precursor 5 + PAPS => H+ + keratan sulfate II (core 4-linked), biosynthesis, precursor 6 + PAP  (Golgi apparatus)
   Genes: ENSOARG00020005718 or ENSOARG00020014903 or ENSOARG00020020145

55. HMR_7477
   keratan sulfate II (core 4-linked), biosynthesis, precursor 6 + UDP-galactose => H+ + keratan sulfate II (core 4-linked), biosynthesis, precursor 7 + UDP  (Golgi apparatus)
   Genes: B4GALT3 or B4GALT2 or B4GALT5 or B4GALT1

56. HMR_7478
   keratan sulfate II (core 4-linked), biosynthesis, precursor 7 + UDP-N-acetylglucosamine => H+ + keratan sulfate II (core 4-linked), biosynthesis, precursor 8 + UDP  (Golgi apparatus)
   Genes: B3GNT2 or B3GNT3 or B3GNT4 or B3GNT7 or B3GNT8 or B4GAT1

57. HMR_7479, EC 2.8.2.-
   keratan sulfate II (core 4-linked), biosynthesis, precursor 8 + PAPS => H+ + keratan sulfate II (core 4-linked), biosynthesis, precursor 9 + PAP  (Golgi apparatus)
   Genes: ENSOARG00020005718 or ENSOARG00020014903 or ENSOARG00020020145

58. HMR_7480
   keratan sulfate II (core 4-linked), biosynthesis, precursor 9 + UDP-galactose => H+ + keratan sulfate II (core 4-linked), biosynthesis, precursor 10 + UDP  (Golgi apparatus)
   Genes: B4GALT3 or B4GALT2 or B4GALT5 or B4GALT1

59. HMR_7481, EC 2.8.2.17, 2.8.2.21
   keratan sulfate II (core 4-linked), biosynthesis, precursor 10 + PAPS => H+ + keratan sulfate II (core 4-linked) + PAP  (Golgi apparatus)
   Genes: ENSOARG00020019354 or CHST7

Genes: ST3GAL3, ST3GAL4, B3GNT2, B3GNT3, B3GNT4, B3GNT7, B3GNT8, B4GAT1, B4GALT3, B4GALT2, B4GALT5, B4GALT1, ENSOARG00020005718, ENSOARG00020014903, ENSOARG00020020145, ENSOARG00020019354, CHST7, ST3GAL1, ST3GAL2